Sucrose metabolism in Streptococcus danieliae

Class: Glycan biosynthesis. Proteins placed by automatic annotation (unreviewed entries).

Other members. Genes: HZY93_01985 (A0A7Z0RQ99)
